KBase model GCF_000224475.1: Alanine, aspartate and glutamate metabolism
Organism: halophilic archaeon DL31
14 reactions and 24 genes.
The model file names no subsystems; reactions are grouped by the subsystem or pathway that their identifiers have in BiGG, VMH, KEGG or MetaCyc, so a group may be only a fragment of its pathway.

1. (S)-1-pyrroline-5-carboxylate:NAD+ oxidoreductase, EC 1.5.1.12
   2 H2O + NAD + 1-Pyrroline-5-carboxylate <=> NADH + L-Glutamate + H+  (cytosol)
   Genes: HALAR_RS01660

2. L-glutamine:D-fructose-6-phosphate isomerase (deaminating), EC 2.6.1.16
   L-Glutamine + D-fructose-6-phosphate <=> L-Glutamate + D-Glucosamine phosphate  (cytosol)
   Genes: HALAR_RS07145 and HALAR_RS17415 and HALAR_RS04315 and HALAR_RS17400

3. L-Glutamate:NAD+ oxidoreductase (deaminating), EC 1.4.1.2, 1.4.1.3, 1.4.1.4
   H2O + NAD + L-Glutamate <=> NADH + NH3 + 2-Oxoglutarate + H+  (cytosol)
   Genes: HALAR_RS08325

4. L-Glutamate:NADP+ oxidoreductase (deaminating), EC 1.4.1.3, 1.4.1.4
   H2O + NADP + L-Glutamate <=> NADPH + NH3 + 2-Oxoglutarate + H+  (cytosol)
   Genes: HALAR_RS08325 and HALAR_RS00200

5. L-Aspartate:2-oxoglutarate aminotransferase, EC 2.6.1.1
   2-Oxoglutarate + L-Aspartate <=> L-Glutamate + Oxaloacetate  (cytosol)
   Genes: HALAR_RS02285 and HALAR_RS00785 and HALAR_RS04130 and HALAR_RS14380 and HALAR_RS02345 and HALAR_RS07260 and HALAR_RS00210 and HALAR_RS01325

6. L-Glutamate:ammonia ligase (ADP-forming), EC 6.3.1.2
   ATP + NH3 + L-Glutamate => ADP + Phosphate + L-Glutamine + H+  (cytosol)
   Genes: HALAR_RS11935

7. L-aspartate:L-glutamine amido-ligase (AMP-forming), EC 6.3.5.4
   H2O + ATP + L-Aspartate + L-Glutamine => PPi + AMP + L-Glutamate + 2 H+ + L-Asparagine  (cytosol)
   Genes: HALAR_RS13560

8. L-Glutamate:NADP+ oxidoreductase (transaminating), EC 1.4.1.13
   NADP + 2 L-Glutamate <=> NADPH + 2-Oxoglutarate + L-Glutamine + H+  (cytosol)
   Genes: HALAR_RS12000 and HALAR_RS12005

9. L-Alanine:2-oxoglutarate aminotransferase, EC 2.6.1.2
   Pyruvate + L-Glutamate => 2-Oxoglutarate + L-Alanine  (cytosol)

10. L-Alanine:glyoxylate aminotransferase, EC 2.6.1.44
   L-Alanine + Glyoxalate <=> Pyruvate + Glycine  (cytosol)
   Genes: HALAR_RS04375

11. L-Asparagine amidohydrolase, EC 3.5.1.1, 3.5.1.38
   H2O + L-Asparagine => NH3 + L-Aspartate  (cytosol)
   Genes: HALAR_RS10385

12. L-Citrulline:L-aspartate ligase (AMP-forming), EC 6.3.4.5
   ATP + L-Aspartate + Citrulline <=> PPi + AMP + 2 H+ + L-Argininosuccinate  (cytosol)
   Genes: HALAR_RS02350

13. 2-(Nomega-L-arginino)succinate arginine-lyase (fumarate-forming), EC 4.3.2.1
   L-Argininosuccinate <=> L-Arginine + Fumarate  (cytosol)
   Genes: HALAR_RS02355

14. Succinate-semialdehyde:NAD+ oxidoreductase, EC 1.2.1.16, 1.2.1.24
   H2O + NAD + 4-Oxobutanoate => NADH + Succinate + 2 H+  (cytosol)
   Genes: HALAR_RS10310

Genes: HALAR_RS13560, HALAR_RS02355, HALAR_RS04375, HALAR_RS07145, HALAR_RS17415, HALAR_RS04315, HALAR_RS17400, HALAR_RS01660, HALAR_RS08325, HALAR_RS10310, HALAR_RS11935, HALAR_RS00200, HALAR_RS02285, HALAR_RS00785, HALAR_RS04130, HALAR_RS14380, HALAR_RS02345, HALAR_RS07260, HALAR_RS00210, HALAR_RS01325, HALAR_RS02350, HALAR_RS12000, HALAR_RS12005, HALAR_RS10385